Dimethylallyl diphosphate biosynthesis in Thiohalorhabdus denitrificans

Class: Isoprenoid biosynthesis. Proteins placed by automatic annotation (unreviewed entries).

Sub-pathway: dimethylallyl diphosphate from (2E)-4-hydroxy-3-methylbutenyl diphosphate
Step 1 of 1: 4-hydroxy-3-methylbut-2-enyl diphosphate reductase (EC 1.17.7.4). Genes: ispH (SAMN05661077_2272, A0A0P9CVE6)
  dimethylallyl diphosphate + 2 oxidized [2Fe-2S]-[ferredoxin] + H2O = (2E)-4-hydroxy-3-methylbut-2-enyl diphosphate + 2 reduced [2Fe-2S]-[ferredoxin] + 2 H(+) [RHEA:24825]
  isopentenyl diphosphate + 2 oxidized [2Fe-2S]-[ferredoxin] + H2O = (2E)-4-hydroxy-3-methylbut-2-enyl diphosphate + 2 reduced [2Fe-2S]-[ferredoxin] + 2 H(+) [RHEA:24488]
